Organism: Veillonella rodentium. Proteins placed by automatic annotation (unreviewed entries).

Sub-pathway: thiamine phosphate from 4-amino-2-methyl-5-diphosphomethylpyrimidine and 4-methyl-5-(2-phosphoethyl)-thiazole
Step 1 of 1: thiamine phosphate synthase (EC 2.5.1.3); hydroxyethylthiazole kinase (EC 2.7.1.50). Genes: thiE (SAMEA44547418_00338, A0A239YI37)
  2-(2-carboxy-4-methylthiazol-5-yl)ethyl phosphate + 4-amino-2-methyl-5-(diphosphooxymethyl)pyrimidine + 2 H(+) = thiamine phosphate + CO2 + diphosphate [RHEA:47848]
  2-[(2R,5Z)-2-carboxy-4-methylthiazol-5(2H)-ylidene]ethyl phosphate + 4-amino-2-methyl-5-(diphosphooxymethyl)pyrimidine + 2 H(+) = thiamine phosphate + CO2 + diphosphate [RHEA:47844]
  4-methyl-5-(2-phosphooxyethyl)-thiazole + 4-amino-2-methyl-5-(diphosphooxymethyl)pyrimidine + H(+) = thiamine phosphate + diphosphate [RHEA:22328]
  5-(2-hydroxyethyl)-4-methylthiazole + ATP = 4-methyl-5-(2-phosphooxyethyl)-thiazole + ADP + H(+) [RHEA:24212]

Sub-pathway: thiamine diphosphate from thiamine phosphate
Step 1 of 1: thiamine-phosphate kinase (EC 2.7.4.16). Genes: thiL (SAMEA44547418_01054, A0A239Z6W9)
  thiamine phosphate + ATP = thiamine diphosphate + ADP [RHEA:15913]

Not placed at a step:
Member: phosphomethylpyrimidine synthase (EC 4.1.99.17). Genes: thiC (SAMEA44547418_01822, A0A239ZWD3)
  5-amino-1-(5-phospho-beta-D-ribosyl)imidazole + S-adenosyl-L-methionine = 4-amino-2-methyl-5-(phosphooxymethyl)pyrimidine + CO + 5'-deoxyadenosine + formate + L-methionine + 3 H(+) [RHEA:24840]

Pathway: thiamine diphosphate biosynthesis (cofactor biosynthesis) in Veillonella rodentium.
